2650158.4 (emmamglass/ProbioticsAndWomensHealth): Biotin metabolism
Organism: Bacteroides luhongzhouii
7 reactions and 8 genes.
The model file names no subsystems; reactions are grouped by the subsystem or pathway that their identifiers have in BiGG, VMH, KEGG or MetaCyc, so a group may be only a fragment of its pathway.
The model names genes by KEGG entries, such as bxy:BXY_44470. These are probably homologs, not this organism's own genes.

1. Pimelyl-[Acyl-Carrier Protein] Methyl Ester Hydrolase (rxn16573_c), EC 3.1.1.85
   O-[S-(6-methoxycarbonylhexanoyl)pantetheine-4'-phosphoryl]-L-serine(1-) residue + H2O <-> 7-Hydroxy-7-oxoheptanoyl-[acyl-carrier protein] + Methanol  (cytosol)
   Genes: bxy:BXY_44470

2. S-Adenosyl-L-Methionine:Malonyl-Coa O-Methyltransferase (rxn16385_c), EC 2.1.1.197
   Malonyl-CoA + S-Adenosyl-L-methionine <-> Malonyl-CoA methyl ester + S-Adenosyl-homocysteine  (cytosol)
   Genes: vvl:VV93_v1c12430 or bxy:BXY_44480

3. Biotin:CoA ligase (AMP-forming) (rxn00792_c), EC 6.2.1.11, 6.3.4.10, 6.3.4.11
   BIOT + ATP -> Biotinyl-5-AMP + PPi  (cytosol)
   Genes: boa:Bovatus_02302

4. Biotinyl-5'-AMP:apo-[carboxylase] ligase (AMP-forming) (rxn06864_c), EC 6.3.4.10, 6.3.4.11, 6.3.4.15
   Apo-[carboxylase] + Biotinyl-5-AMP <-> Holo-[carboxylase] + AMP + 2 H+  (cytosol)
   Genes: boa:Bovatus_02302

5. 6-Carboxyhexanoyl-Coa:L-Alanine C-Carboxyhexanoyltransferase (Decarboxylating) (rxn02297_c), EC 2.3.1.47
   Pimeloyl-CoA + L-Alanine + H+ <-> 8-Amino-7-oxononanoate + CoA + CO2  (cytosol)
   Genes: bxy:BXY_44460 or bcae:A4V03_08580

6. 7,8-diaminonanoate transaminase (rxn27779_c), EC 2.6.1.62
   8-Amino-7-oxononanoate + S-Adenosyl-L-methionine <-> 7-8-Diaminononanoate + S-Adenosyl-4-methylthio-2-oxobutanoate  (cytosol)
   Genes: bxy:BXY_44440

7. 7,8-Diaminononanoate:carbon-dioxide cyclo-ligase (rxn27785_c), EC 6.3.3.3
   ATP + CO2 + 7-8-Diaminononanoate -> Dethiobiotin + ADP + Phosphate + 3 H+  (cytosol)
   Genes: bcac:CGC64_15540